One subsystem of EMBL GEMs Shewanella oneidensis MR 1, a genome-scale metabolic model of Shewanella oneidensis MR 1: 154 reactions and 22 genes.
The model file names no subsystems; reactions are grouped by the subsystem or pathway that their identifiers have in BiGG, VMH, KEGG or MetaCyc, so a group may be only a fragment of its pathway.

1. Acyl-(acyl carrier protein):phosphate acyltransferase (C12:0)
   Dodecanoyl-ACP (n-C12:0ACP) + H+ + Phosphate -> Acyl carrier protein + Dodecanoly-phosphate (n-C12:0)  (cytosol)
   Genes: NP_718356.1 and NP_718360.1

2. Acyl-phosphate:glycerol-3-phosphate acyltransferase (C12:0)
   Dodecanoly-phosphate (n-C12:0) + Glycerol 3-phosphate -> 1-dodecanoyl-sn-glycerol 3-phosphate + H+ + Phosphate  (cytosol)
   Genes: NP_716912.1

3. 1-tetradecanoyl-sn-glycerol 3-phosphate O-acyltransferase (n-C12:0), EC 2.3.1.51
   1-dodecanoyl-sn-glycerol 3-phosphate + Dodecanoyl-ACP (n-C12:0ACP) -> Acyl carrier protein + 1,2-didodecanoyl-sn-glycerol 3-phosphate  (cytosol)
   Genes: NP_716202.1 or NP_719891.1

4. CDP-diacylglycerol synthetase (n-C12:0), EC 2.7.7.41
   CTP + H+ + 1,2-didodecanoyl-sn-glycerol 3-phosphate -> CDP-1,2-didodecanoylglycerol + Diphosphate  (cytosol)
   Genes: NP_717245.2

5. Phosphatidylglycerol synthase (n-C12:0), EC 2.7.8.5
   CDP-1,2-didodecanoylglycerol + Glycerol 3-phosphate -> CMP + H+ + Phosphatidylglycerophosphate (didodecanoyl, n-C12:0)  (cytosol)
   Genes: NP_717470.1

6. Phosphatidylglycerol phosphate phosphatase (n-C14:0), EC 3.1.3.27
   H2O + Phosphatidylglycerophosphate (didodecanoyl, n-C12:0) -> Phosphatidylglycerol (didodecanoyl, n-C12:0) + Phosphate  (cytosol)
   Genes: NP_719012.1 or NP_719859.1

7. Phosphatidylserine syntase (n-C12:0), EC 2.7.8.8
   CDP-1,2-didodecanoylglycerol + L-Serine -> CMP + H+ + Phosphatidylserine (didodecanoyl, n-C12:0)  (cytosol)
   Genes: NP_717980.1 or NP_719120.1

8. Phosphatidylserine decarboxylase (n-C12:0), EC 4.1.1.65
   H+ + Phosphatidylserine (didodecanoyl, n-C12:0) -> CO2 + Phosphatidylethanolamine (didodecanoyl, n-C12:0)  (cytosol)
   Genes: YP_007001327.1

9. Phosphatidate phosphatase (n-C12:0)
   H2O + 1,2-didodecanoyl-sn-glycerol 3-phosphate -> 1,2-Diacyl-sn-glycerol (didodecanoyl, n-C12:0) + Phosphate  (cytosol)
   Genes: NP_719859.1

10. Diacylglycerol kinase (n-C12:0)
   1,2-Diacyl-sn-glycerol (didodecanoyl, n-C12:0) + ATP -> ADP + H+ + 1,2-didodecanoyl-sn-glycerol 3-phosphate  (cytosol)
   Genes: NP_717801.2

11. Acylphosphatase (C12:0)
   Dodecanoly-phosphate (n-C12:0) + H2O -> Dodecanoate (n-C12:0) + 2 H+ + Phosphate  (cytosol)
   Genes: NP_717849.1

12. 2-acyl-glycerophospho-ethanolamine acyltransferase (n-C12:0)
   2-Acyl-sn-glycero-3-phosphoethanolamine (n-C12:0) + ATP + Dodecanoate (n-C12:0) -> AMP + Phosphatidylethanolamine (didodecanoyl, n-C12:0) + Diphosphate  (cytosol)
   Genes: NP_715836.1 or NP_719895.1

13. 2-acyl-glycerophospho-glycerol acyltransferase (n-C12:0)
   2-Acyl-sn-glycero-3-phosphoglycerol (n-C12:0) + ATP + Dodecanoate (n-C12:0) -> AMP + Phosphatidylglycerol (didodecanoyl, n-C12:0) + Diphosphate  (cytosol)
   Genes: NP_715836.1 or NP_719895.1

14. Acyl-(acyl carrier protein):phosphate acyltransferase (C14:0)
   H+ + Myristoyl-ACP (n-C14:0ACP) + Phosphate -> Acyl carrier protein + Tetradecanoyl-phosphate (n-C14:0)  (cytosol)
   Genes: NP_718356.1 and NP_718360.1

15. Acyl-phosphate:glycerol-3-phosphate acyltransferase (C14:0)
   Glycerol 3-phosphate + Tetradecanoyl-phosphate (n-C14:0) -> 1-tetradecanoyl-sn-glycerol 3-phosphate + H+ + Phosphate  (cytosol)
   Genes: NP_716912.1

16. 1-tetradecanoyl-sn-glycerol 3-phosphate O-acyltransferase (n-C14:0), EC 2.3.1.51
   1-tetradecanoyl-sn-glycerol 3-phosphate + Myristoyl-ACP (n-C14:0ACP) -> Acyl carrier protein + 1,2-ditetradecanoyl-sn-glycerol 3-phosphate  (cytosol)
   Genes: NP_716202.1 or NP_719891.1

17. CDP-diacylglycerol synthetase (n-C14:0), EC 2.7.7.41
   CTP + H+ + 1,2-ditetradecanoyl-sn-glycerol 3-phosphate -> CDP-1,2-ditetradecanoylglycerol + Diphosphate  (cytosol)
   Genes: NP_717245.2

18. Phosphatidylglycerol synthase (n-C14:0)
   CDP-1,2-ditetradecanoylglycerol + Glycerol 3-phosphate -> CMP + H+ + Phosphatidylglycerophosphate (ditetradecanoyl, n-C14:0)  (cytosol)
   Genes: NP_717470.1

19. Phosphatidylglycerol phosphate phosphatase (n-C14:0)
   H2O + Phosphatidylglycerophosphate (ditetradecanoyl, n-C14:0) -> Phosphatidylglycerol (ditetradecanoyl, n-C14:0) + Phosphate  (cytosol)
   Genes: NP_719012.1 or NP_719859.1

20. Phosphatidylserine syntase (n-C14:0)
   CDP-1,2-ditetradecanoylglycerol + L-Serine -> CMP + H+ + Phosphatidylserine (ditetradecanoyl, n-C14:0)  (cytosol)
   Genes: NP_717980.1

21. Phosphatidylserine decarboxylase (n-C14:0)
   H+ + Phosphatidylserine (ditetradecanoyl, n-C14:0) -> CO2 + Phosphatidylethanolamine (ditetradecanoyl, n-C14:0)  (cytosol)
   Genes: YP_007001327.1

22. Phosphatidate phosphatase (n-C14:0)
   H2O + 1,2-ditetradecanoyl-sn-glycerol 3-phosphate -> 1,2-Diacyl-sn-glycerol (ditetradecanoyl, n-C14:0) + Phosphate  (cytosol)
   Genes: NP_719859.1

23. Diacylglycerol kinase (n-C14:0)
   1,2-Diacyl-sn-glycerol (ditetradecanoyl, n-C14:0) + ATP -> ADP + H+ + 1,2-ditetradecanoyl-sn-glycerol 3-phosphate  (cytosol)
   Genes: NP_717801.2

24. Acylphosphatase (C14:0)
   H2O + Tetradecanoyl-phosphate (n-C14:0) -> 2 H+ + Phosphate + Tetradecanoate (n-C14:0)  (cytosol)
   Genes: NP_717849.1

25. 2-acyl-glycerophospho-ethanolamine acyltransferase (n-C14:0)
   2-Acyl-sn-glycero-3-phosphoethanolamine (n-C14:0) + ATP + Tetradecanoate (n-C14:0) -> AMP + Phosphatidylethanolamine (ditetradecanoyl, n-C14:0) + Diphosphate  (cytosol)
   Genes: NP_715836.1 or NP_719895.1

26. 2-acyl-glycerophospho-glycerol acyltransferase (n-C14:0)
   2-Acyl-sn-glycero-3-phosphoglycerol (n-C14:0) + ATP + Tetradecanoate (n-C14:0) -> AMP + Phosphatidylglycerol (ditetradecanoyl, n-C14:0) + Diphosphate  (cytosol)
   Genes: NP_715836.1 or NP_719895.1

27. Acyl-(acyl carrier protein):phosphate acyltransferase (C14:1)
   H+ + Phosphate + Cis-tetradec-7-enoyl-[acyl-carrier protein] (n-C14:1) -> Acyl carrier protein + Tetradecanoyl-phosphate (n-C14:1)  (cytosol)
   Genes: NP_718356.1 and NP_718360.1

28. Acyl-phosphate:glycerol-3-phosphate acyltransferase (C14:1)
   Glycerol 3-phosphate + Tetradecanoyl-phosphate (n-C14:1) -> 1-tetradec-7-enoyl-sn-glycerol 3-phosphate + H+ + Phosphate  (cytosol)
   Genes: NP_716912.1

29. 1-tetradec-7-enoyl-sn-glycerol 3-phosphate O-acyltransferase (n-C14:1), EC 2.3.1.51
   1-tetradec-7-enoyl-sn-glycerol 3-phosphate + Cis-tetradec-7-enoyl-[acyl-carrier protein] (n-C14:1) -> Acyl carrier protein + 1,2-ditetradec-7-enoyl-sn-glycerol 3-phosphate  (cytosol)
   Genes: NP_716202.1 or NP_719891.1

30. CDP-diacylglycerol synthetase (n-C14:1), EC 2.7.7.41
   CTP + H+ + 1,2-ditetradec-7-enoyl-sn-glycerol 3-phosphate -> CDP-1,2-ditetradec-7-enoylglycerol + Diphosphate  (cytosol)
   Genes: NP_717245.2

31. Phosphatidylglycerol synthase (n-C14:1)
   CDP-1,2-ditetradec-7-enoylglycerol + Glycerol 3-phosphate -> CMP + H+ + Phosphatidylglycerophosphate (ditetradec-7-enoyl, n-C14:1)  (cytosol)
   Genes: NP_717470.1

32. Phosphatidylglycerol phosphate phosphatase (n-C14:1)
   H2O + Phosphatidylglycerophosphate (ditetradec-7-enoyl, n-C14:1) -> Phosphatidylglycerol (ditetradec-7-enoyl, n-C14:1) + Phosphate  (cytosol)
   Genes: NP_719012.1 or NP_719859.1

33. Phosphatidylserine syntase (n-C14:1)
   CDP-1,2-ditetradec-7-enoylglycerol + L-Serine -> CMP + H+ + Phosphatidylserine (ditetradec-7-enoyl, n-C14:1)  (cytosol)
   Genes: NP_717980.1

34. Phosphatidylserine decarboxylase (n-C14:1)
   H+ + Phosphatidylserine (ditetradec-7-enoyl, n-C14:1) -> CO2 + Phosphatidylethanolamine (ditetradec-7-enoyl, n-C14:1)  (cytosol)
   Genes: YP_007001327.1

35. Phosphatidate phosphatase (n-C14:1)
   H2O + 1,2-ditetradec-7-enoyl-sn-glycerol 3-phosphate -> 1,2-Diacyl-sn-glycerol (ditetradec-7-enoyl, n-C14:1) + Phosphate  (cytosol)
   Genes: NP_719859.1

36. Diacylglycerol kinase (n-C14:1)
   1,2-Diacyl-sn-glycerol (ditetradec-7-enoyl, n-C14:1) + ATP -> ADP + H+ + 1,2-ditetradec-7-enoyl-sn-glycerol 3-phosphate  (cytosol)
   Genes: NP_717801.2

37. Acylphosphatase (C14:1)
   H2O + Tetradecanoyl-phosphate (n-C14:1) -> 2 H+ + Phosphate + Tetradecenoate (n-C14:1)  (cytosol)
   Genes: NP_717849.1

38. 2-acyl-glycerophospho-ethanolamine acyltransferase (n-C14:1)
   2-Acyl-sn-glycero-3-phosphoethanolamine (n-C14:1) + ATP + Tetradecenoate (n-C14:1) -> AMP + Phosphatidylethanolamine (ditetradec-7-enoyl, n-C14:1) + Diphosphate  (cytosol)
   Genes: NP_715836.1 or NP_719895.1

39. 2-acyl-glycerophospho-glycerol acyltransferase (n-C14:1)
   2-Acyl-sn-glycero-3-phosphoglycerol (n-C14:1) + ATP + Tetradecenoate (n-C14:1) -> AMP + Phosphatidylglycerol (ditetradec-7-enoyl, n-C14:1) + Diphosphate  (cytosol)
   Genes: NP_715836.1 or NP_719895.1

40. Acyl-(acyl carrier protein):phosphate acyltransferase (C16:0)
   H+ + Palmitoyl-ACP (n-C16:0ACP) + Phosphate -> Acyl carrier protein + Hexadecanoyl-phosphate (n-C16:0)  (cytosol)
   Genes: NP_718356.1 and NP_718360.1

41. Acyl-phosphate:glycerol-3-phosphate acyltransferase (C16:0)
   Glycerol 3-phosphate + Hexadecanoyl-phosphate (n-C16:0) -> 1-hexadecanoyl-sn-glycerol 3-phosphate + H+ + Phosphate  (cytosol)
   Genes: NP_716912.1

42. 1-hexadecanoyl-sn-glycerol 3-phosphate O-acyltransferase (n-C16:0), EC 2.3.1.51
   1-hexadecanoyl-sn-glycerol 3-phosphate + Palmitoyl-ACP (n-C16:0ACP) -> Acyl carrier protein + 1,2-dihexadecanoyl-sn-glycerol 3-phosphate  (cytosol)
   Genes: NP_716202.1 or NP_719891.1

43. CDP-diacylglycerol synthetase (n-C16:0), EC 2.7.7.41
   CTP + H+ + 1,2-dihexadecanoyl-sn-glycerol 3-phosphate -> CDP-1,2-dihexadecanoylglycerol + Diphosphate  (cytosol)
   Genes: NP_717245.2

44. Phosphatidylglycerol synthase (n-C16:0), EC 2.7.8.5
   CDP-1,2-dihexadecanoylglycerol + Glycerol 3-phosphate -> CMP + H+ + Phosphatidylglycerophosphate (dihexadecanoyl, n-C16:0)  (cytosol)
   Genes: NP_717470.1

45. Phosphatidylglycerol phosphate phosphatase (n-C16:0), EC 3.1.3.27
   H2O + Phosphatidylglycerophosphate (dihexadecanoyl, n-C16:0) -> Phosphatidylglycerol (dihexadecanoyl, n-C16:0) + Phosphate  (cytosol)
   Genes: NP_719012.1 or NP_719859.1

46. Phosphatidylserine syntase (n-C16:0), EC 2.7.8.8
   CDP-1,2-dihexadecanoylglycerol + L-Serine -> CMP + H+ + Phosphatidylserine (dihexadecanoyl, n-C16:0)  (cytosol)
   Genes: NP_717980.1 or NP_719120.1

47. Phosphatidylserine decarboxylase (n-C16:0), EC 4.1.1.65
   H+ + Phosphatidylserine (dihexadecanoyl, n-C16:0) -> CO2 + Phosphatidylethanolamine (dihexadecanoyl, n-C16:0)  (cytosol)
   Genes: YP_007001327.1

48. Phosphatidate phosphatase (n-C16:0), EC 3.1.3.4
   H2O + 1,2-dihexadecanoyl-sn-glycerol 3-phosphate -> 1,2-Diacyl-sn-glycerol (dihexadecanoyl, n-C16:0) + Phosphate  (cytosol)
   Genes: NP_719859.1

49. Diacylglycerol kinase (n-C16:0), EC 2.7.1.107
   1,2-Diacyl-sn-glycerol (dihexadecanoyl, n-C16:0) + ATP -> ADP + H+ + 1,2-dihexadecanoyl-sn-glycerol 3-phosphate  (cytosol)
   Genes: NP_717801.2

50. Acylphosphatase (C16:0)
   H2O + Hexadecanoyl-phosphate (n-C16:0) -> 2 H+ + Hexadecanoate (n-C16:0) + Phosphate  (cytosol)
   Genes: NP_717849.1

51. 2-acyl-glycerophospho-ethanolamine acyltransferase (n-C16:0), EC 2.3.1.40
   2-Acyl-sn-glycero-3-phosphoethanolamine (n-C16:0) + ATP + Hexadecanoate (n-C16:0) -> AMP + Phosphatidylethanolamine (dihexadecanoyl, n-C16:0) + Diphosphate  (cytosol)
   Genes: NP_715836.1 or NP_719895.1

52. 2-acyl-glycerophospho-glycerol acyltransferase (n-C16:0)
   2-Acyl-sn-glycero-3-phosphoglycerol (n-C16:0) + ATP + Hexadecanoate (n-C16:0) -> AMP + Phosphatidylglycerol (dihexadecanoyl, n-C16:0) + Diphosphate  (cytosol)
   Genes: NP_715836.1 or NP_719895.1

53. Acyl-(acyl carrier protein):phosphate acyltransferase (C16:1)
   H+ + Cis-hexadec-9-enoyl-[acyl-carrier protein] (n-C16:1) + Phosphate -> Acyl carrier protein + Hexadecanoyl-phosphate (n-C16:1)  (cytosol)
   Genes: NP_718356.1 and NP_718360.1

54. Acyl-phosphate:glycerol-3-phosphate acyltransferase (C16:1)
   Glycerol 3-phosphate + Hexadecanoyl-phosphate (n-C16:1) -> 1-hexadec-9-enoyl-sn-glycerol 3-phosphate + H+ + Phosphate  (cytosol)
   Genes: NP_716912.1

55. 1-hexadec-7-enoyl-sn-glycerol 3-phosphate O-acyltransferase (n-C16:1), EC 2.3.1.51
   1-hexadec-9-enoyl-sn-glycerol 3-phosphate + Cis-hexadec-9-enoyl-[acyl-carrier protein] (n-C16:1) -> Acyl carrier protein + 1,2-dihexadec-9-enoyl-sn-glycerol 3-phosphate  (cytosol)
   Genes: NP_716202.1 or NP_719891.1

56. CDP-diacylglycerol synthetase (n-C16:1), EC 2.7.7.41
   CTP + H+ + 1,2-dihexadec-9-enoyl-sn-glycerol 3-phosphate -> CDP-1,2-dihexadec-9-enoylglycerol + Diphosphate  (cytosol)
   Genes: NP_717245.2

57. Phosphatidylglycerol synthase (n-C16:1), EC 2.7.8.5
   CDP-1,2-dihexadec-9-enoylglycerol + Glycerol 3-phosphate -> CMP + H+ + Phosphatidylglycerophosphate (dihexadec-9-enoyl, n-C16:1)  (cytosol)
   Genes: NP_717470.1

58. Phosphatidylglycerol phosphate phosphatase (n-C16:1), EC 3.1.3.27
   H2O + Phosphatidylglycerophosphate (dihexadec-9-enoyl, n-C16:1) -> Phosphatidylglycerol (dihexadec-9-enoyl, n-C16:1) + Phosphate  (cytosol)
   Genes: NP_719012.1 or NP_719859.1

59. Phosphatidylserine syntase (n-C16:1), EC 2.7.8.8
   CDP-1,2-dihexadec-9-enoylglycerol + L-Serine -> CMP + H+ + Phosphatidylserine (dihexadec-9-enoyl, n-C16:1)  (cytosol)
   Genes: NP_717980.1 or NP_719120.1

60. Phosphatidylserine decarboxylase (n-C16:1), EC 4.1.1.65
   H+ + Phosphatidylserine (dihexadec-9-enoyl, n-C16:1) -> CO2 + Phosphatidylethanolamine (dihexadec-9enoyl, n-C16:1)  (cytosol)
   Genes: YP_007001327.1

61. Phosphatidate phosphatase (n-C16:1)
   H2O + 1,2-dihexadec-9-enoyl-sn-glycerol 3-phosphate -> 1,2-Diacyl-sn-glycerol (dihexadec-9-enoyl, n-C16:1) + Phosphate  (cytosol)
   Genes: NP_719859.1

62. Diacylglycerol kinase (n-C16:1)
   1,2-Diacyl-sn-glycerol (dihexadec-9-enoyl, n-C16:1) + ATP -> ADP + H+ + 1,2-dihexadec-9-enoyl-sn-glycerol 3-phosphate  (cytosol)
   Genes: NP_717801.2

63. Acylphosphatase (C16:1)
   H2O + Hexadecanoyl-phosphate (n-C16:1) -> 2 H+ + Hexadecenoate (n-C16:1) + Phosphate  (cytosol)
   Genes: NP_717849.1

64. 2-acyl-glycerophospho-ethanolamine acyltransferase (n-C16:1)
   2-Acyl-sn-glycero-3-phosphoethanolamine (n-C16:1) + ATP + Hexadecenoate (n-C16:1) -> AMP + Phosphatidylethanolamine (dihexadec-9enoyl, n-C16:1) + Diphosphate  (cytosol)
   Genes: NP_715836.1 or NP_719895.1

65. 2-acyl-glycerophospho-glycerol acyltransferase (n-C16:1)
   2-Acyl-sn-glycero-3-phosphoglycerol (n-C16:1) + ATP + Hexadecenoate (n-C16:1) -> AMP + Phosphatidylglycerol (dihexadec-9-enoyl, n-C16:1) + Diphosphate  (cytosol)
   Genes: NP_715836.1 or NP_719895.1

66. Acyl-(acyl carrier protein):phosphate acyltransferase (C18:0)
   H+ + Octadecanoyl-ACP (n-C18:0ACP) + Phosphate -> Acyl carrier protein + Octadecanoyl-phosphate (n-C18:0)  (cytosol)
   Genes: NP_718356.1 and NP_718360.1

67. Acyl-phosphate:glycerol-3-phosphate acyltransferase (C18:0)
   Glycerol 3-phosphate + Octadecanoyl-phosphate (n-C18:0) -> 1-octadecanoyl-sn-glycerol 3-phosphate + H+ + Phosphate  (cytosol)
   Genes: NP_716912.1

68. 1-octadecanoyl-sn-glycerol 3-phosphate O-acyltransferase (n-C18:0), EC 2.3.1.51
   1-octadecanoyl-sn-glycerol 3-phosphate + Octadecanoyl-ACP (n-C18:0ACP) -> Acyl carrier protein + 1,2-dioctadecanoyl-sn-glycerol 3-phosphate  (cytosol)
   Genes: NP_716202.1 or NP_719891.1

69. CDP-diacylglycerol synthetase (n-C18:0), EC 2.7.7.41
   CTP + H+ + 1,2-dioctadecanoyl-sn-glycerol 3-phosphate -> CDP-1,2-dioctadecanoylglycerol + Diphosphate  (cytosol)
   Genes: NP_717245.2

70. Phosphatidylglycerol synthase (n-C18:0), EC 2.7.8.5
   CDP-1,2-dioctadecanoylglycerol + Glycerol 3-phosphate -> CMP + H+ + Phosphatidylglycerophosphate (dioctadecanoyl, n-C18:0)  (cytosol)
   Genes: NP_717470.1

71. Phosphatidylglycerol phosphate phosphatase (n-C18:0), EC 3.1.3.27
   H2O + Phosphatidylglycerophosphate (dioctadecanoyl, n-C18:0) -> Phosphatidylglycerol (dioctadecanoyl, n-C18:0) + Phosphate  (cytosol)
   Genes: NP_719012.1 or NP_719859.1

72. Phosphatidylserine syntase (n-C18:0), EC 2.7.8.8
   CDP-1,2-dioctadecanoylglycerol + L-Serine -> CMP + H+ + Phosphatidylserine (dioctadecanoyl, n-C18:0)  (cytosol)
   Genes: NP_717980.1 or NP_719120.1

73. Phosphatidylserine decarboxylase (n-C18:0), EC 4.1.1.65
   H+ + Phosphatidylserine (dioctadecanoyl, n-C18:0) -> CO2 + Phosphatidylethanolamine (dioctadecanoyl, n-C18:0)  (cytosol)
   Genes: YP_007001327.1

74. Phosphatidate phosphatase (n-C18:0)
   H2O + 1,2-dioctadecanoyl-sn-glycerol 3-phosphate -> 1,2-Diacyl-sn-glycerol (dioctadecanoyl, n-C18:0) + Phosphate  (cytosol)
   Genes: NP_719859.1

75. Diacylglycerol kinase (n-C18:0)
   1,2-Diacyl-sn-glycerol (dioctadecanoyl, n-C18:0) + ATP -> ADP + H+ + 1,2-dioctadecanoyl-sn-glycerol 3-phosphate  (cytosol)
   Genes: NP_717801.2

76. Acylphosphatase (C18:0)
   H2O + Octadecanoyl-phosphate (n-C18:0) -> 2 H+ + Octadecanoate (n-C18:0) + Phosphate  (cytosol)
   Genes: NP_717849.1

77. 2-acyl-glycerophospho-ethanolamine acyltransferase (n-C18:0), EC 2.3.1.40
   2-Acyl-sn-glycero-3-phosphoethanolamine (n-C18:0) + ATP + Octadecanoate (n-C18:0) -> AMP + Phosphatidylethanolamine (dioctadecanoyl, n-C18:0) + Diphosphate  (cytosol)
   Genes: NP_715836.1 or NP_719895.1

78. Acyl-(acyl carrier protein):phosphate acyltransferase (C18:1)
   H+ + Cis-octadec-11-enoyl-[acyl-carrier protein] (n-C18:1) + Phosphate -> Acyl carrier protein + Octadecanoyl-phosphate (n-C18:1)  (cytosol)
   Genes: NP_718356.1 and NP_718360.1

79. Acyl-phosphate:glycerol-3-phosphate acyltransferase (C18:1)
   Glycerol 3-phosphate + Octadecanoyl-phosphate (n-C18:1) -> 1-octadec-11-enoyl-sn-glycerol 3-phosphate + H+ + Phosphate  (cytosol)
   Genes: NP_716912.1

80. 1-octadec-7-enoyl-sn-glycerol 3-phosphate O-acyltransferase (n-C18:1), EC 2.3.1.51
   1-octadec-11-enoyl-sn-glycerol 3-phosphate + Cis-octadec-11-enoyl-[acyl-carrier protein] (n-C18:1) -> Acyl carrier protein + 1,2-dioctadec-11-enoyl-sn-glycerol 3-phosphate  (cytosol)
   Genes: NP_716202.1 or NP_719891.1

81. CDP-diacylglycerol synthetase (n-C18:1), EC 2.7.7.41
   CTP + H+ + 1,2-dioctadec-11-enoyl-sn-glycerol 3-phosphate -> CDP-1,2-dioctadec-11-enoylglycerol + Diphosphate  (cytosol)
   Genes: NP_717245.2

82. Phosphatidylglycerol synthase (n-C18:1), EC 2.7.8.5
   CDP-1,2-dioctadec-11-enoylglycerol + Glycerol 3-phosphate -> CMP + H+ + Phosphatidylglycerophosphate (dioctadec-11-enoyl, n-C18:1)  (cytosol)
   Genes: NP_717470.1

83. Phosphatidylglycerol phosphate phosphatase (n-C18:1), EC 3.1.3.27
   H2O + Phosphatidylglycerophosphate (dioctadec-11-enoyl, n-C18:1) -> Phosphatidylglycerol (dioctadec-11-enoyl, n-C18:1) + Phosphate  (cytosol)
   Genes: NP_719012.1 or NP_719859.1

84. Phosphatidylserine syntase (n-C18:1), EC 2.7.8.8
   CDP-1,2-dioctadec-11-enoylglycerol + L-Serine -> CMP + H+ + Phosphatidylserine (dioctadec-11-enoyl, n-C18:1)  (cytosol)
   Genes: NP_717980.1 or NP_719120.1

85. Phosphatidylserine decarboxylase (n-C18:1), EC 4.1.1.65
   H+ + Phosphatidylserine (dioctadec-11-enoyl, n-C18:1) -> CO2 + Phosphatidylethanolamine (dioctadec-11-enoyl, n-C18:1)  (cytosol)
   Genes: YP_007001327.1

86. Phosphatidate phosphatase (n-C18:1)
   H2O + 1,2-dioctadec-11-enoyl-sn-glycerol 3-phosphate -> 1,2-Diacyl-sn-glycerol (dioctadec-11-enoyl, n-C18:1) + Phosphate  (cytosol)
   Genes: NP_719859.1

87. Diacylglycerol kinase (n-C18:1)
   1,2-Diacyl-sn-glycerol (dioctadec-11-enoyl, n-C18:1) + ATP -> ADP + H+ + 1,2-dioctadec-11-enoyl-sn-glycerol 3-phosphate  (cytosol)
   Genes: NP_717801.2

88. Acylphosphatase (C18:1)
   H2O + Octadecanoyl-phosphate (n-C18:1) -> 2 H+ + Octadecenoate (n-C18:1) + Phosphate  (cytosol)
   Genes: NP_717849.1

89. 2-acyl-glycerophospho-glycerol acyltransferase (n-C18:1)
   2-Acyl-sn-glycero-3-phosphoglycerol (n-C18:1) + ATP + Octadecenoate (n-C18:1) -> AMP + Phosphatidylglycerol (dioctadec-11-enoyl, n-C18:1) + Diphosphate  (cytosol)
   Genes: NP_715836.1 or NP_719895.1

90. Glycerol-3-phosphate dehydrogenase (NADP), EC 1.1.1.94
   Dihydroxyacetone phosphate + H+ + NADPH -> Glycerol 3-phosphate + NADP+  (cytosol)
   Genes: NP_715695.1

91. Glycerol-3-phosphate acyltransferase (C12:0), EC 2.3.1.15
   Dodecanoyl-ACP (n-C12:0ACP) + Glycerol 3-phosphate -> 1-dodecanoyl-sn-glycerol 3-phosphate + Acyl carrier protein  (cytosol)
   Genes: NP_720118.1 or (NP_718356.1 and NP_720118.1)

92. Glycerol-3-phosphate acyltransferase (C14:0), EC 2.3.1.15
   Glycerol 3-phosphate + Myristoyl-ACP (n-C14:0ACP) -> 1-tetradecanoyl-sn-glycerol 3-phosphate + Acyl carrier protein  (cytosol)
   Genes: NP_720118.1 or (NP_718356.1 and NP_720118.1)

93. Glycerol-3-phosphate acyltransferase (C14:1), EC 2.3.1.15
   Glycerol 3-phosphate + Cis-tetradec-7-enoyl-[acyl-carrier protein] (n-C14:1) -> 1-tetradec-7-enoyl-sn-glycerol 3-phosphate + Acyl carrier protein  (cytosol)
   Genes: NP_720118.1 or (NP_718356.1 and NP_720118.1)

94. Glycerol-3-phosphate acyltransferase (C16:0), EC 2.3.1.15
   Glycerol 3-phosphate + Palmitoyl-ACP (n-C16:0ACP) -> 1-hexadecanoyl-sn-glycerol 3-phosphate + Acyl carrier protein  (cytosol)
   Genes: NP_719343.1 or NP_720118.1 or (NP_718356.1 and NP_720118.1)

95. Glycerol-3-phosphate acyltransferase (C16:1), EC 2.3.1.15
   Glycerol 3-phosphate + Cis-hexadec-9-enoyl-[acyl-carrier protein] (n-C16:1) -> 1-hexadec-9-enoyl-sn-glycerol 3-phosphate + Acyl carrier protein  (cytosol)
   Genes: NP_719343.1 or NP_720118.1 or (NP_718356.1 and NP_720118.1)

96. Glycerol-3-phosphate acyltransferase (C18:0), EC 2.3.1.15
   Glycerol 3-phosphate + Octadecanoyl-ACP (n-C18:0ACP) -> 1-octadecanoyl-sn-glycerol 3-phosphate + Acyl carrier protein  (cytosol)
   Genes: NP_719343.1 or NP_720118.1 or (NP_718356.1 and NP_720118.1)

97. Glycerol-3-phosphate acyltransferase (C18:1), EC 2.3.1.15
   Glycerol 3-phosphate + Cis-octadec-11-enoyl-[acyl-carrier protein] (n-C18:1) -> 1-octadec-11-enoyl-sn-glycerol 3-phosphate + Acyl carrier protein  (cytosol)
   Genes: NP_719343.1 or NP_720118.1 or (NP_718356.1 and NP_720118.1)

98. Glycerophosphodiester phosphodiesterase (Glycerophosphocholine), EC 3.1.4.46
   Sn-Glycero-3-phosphocholine + H2O -> Choline + Glycerol 3-phosphate + H+  (periplasm)

99. Glycerophosphodiester phosphodiesterase (Glycerophosphoserine), EC 3.1.4.46
   Glycerophosphoserine + H2O -> Glycerol 3-phosphate + H+ + L-Serine  (cytosol)
   Genes: NP_716222.1

100. Glycerophosphodiester phosphodiesterase (Glycerophosphoinositol), EC 3.1.4.44
   Sn-Glycero-3-phospho-1-inositol + H2O -> Glycerol 3-phosphate + H+ + Myo-Inositol  (periplasm)

101. Lysophospholipase L2 (2-acylglycerophosphoethanolamine, n-C12:0)
   2-Acyl-sn-glycero-3-phosphoethanolamine (n-C12:0) + H2O -> Dodecanoate (n-C12:0) + Sn-Glycero-3-phosphoethanolamine + H+  (cytosol)
   Genes: NP_720249.1

102. Glycerophosphodiester phosphodiesterase (Glycerophosphoethanolamine), EC 3.1.4.46
   Sn-Glycero-3-phosphoethanolamine + H2O -> Ethanolamine + Glycerol 3-phosphate + H+  (cytosol)
   Genes: NP_716222.1

103. Lysophospholipase L2 (2-acylglycerophosphoethanolamine, n-C14:0)
   2-Acyl-sn-glycero-3-phosphoethanolamine (n-C14:0) + H2O -> Sn-Glycero-3-phosphoethanolamine + H+ + Tetradecanoate (n-C14:0)  (cytosol)
   Genes: NP_720249.1

104. Lysophospholipase L2 (2-acylglycerophosphoethanolamine, n-C14:1)
   2-Acyl-sn-glycero-3-phosphoethanolamine (n-C14:1) + H2O -> Sn-Glycero-3-phosphoethanolamine + H+ + Tetradecenoate (n-C14:1)  (cytosol)
   Genes: NP_720249.1

105. Lysophospholipase L2 (2-acylglycerophosphoethanolamine, n-C16:0), EC 3.1.1.5
   2-Acyl-sn-glycero-3-phosphoethanolamine (n-C16:0) + H2O -> Sn-Glycero-3-phosphoethanolamine + H+ + Hexadecanoate (n-C16:0)  (cytosol)
   Genes: NP_720249.1

106. Lysophospholipase L2 (2-acylglycerophosphoethanolamine, n-C16:1)
   2-Acyl-sn-glycero-3-phosphoethanolamine (n-C16:1) + H2O -> Sn-Glycero-3-phosphoethanolamine + H+ + Hexadecenoate (n-C16:1)  (cytosol)
   Genes: NP_720249.1

107. Lysophospholipase L2 (2-acylglycerophosphoethanolamine, n-C18:0), EC 3.1.1.5
   2-Acyl-sn-glycero-3-phosphoethanolamine (n-C18:0) + H2O -> Sn-Glycero-3-phosphoethanolamine + H+ + Octadecanoate (n-C18:0)  (cytosol)
   Genes: NP_720249.1

108. Lysophospholipase L2 (2-acylglycerophosphoethanolamine, n-C18:1)
   2-Acyl-sn-glycero-3-phosphoethanolamine (n-C18:1) + H2O -> Sn-Glycero-3-phosphoethanolamine + H+ + Octadecenoate (n-C18:1)  (cytosol)
   Genes: NP_720249.1

109. Lysophospholipase L2 (2-acylglycerophosphoglycerol, n-C12:0)
   2-Acyl-sn-glycero-3-phosphoglycerol (n-C12:0) + H2O -> Dodecanoate (n-C12:0) + Glycerophosphoglycerol + H+  (cytosol)
   Genes: NP_720249.1

110. Glycerophosphodiester phosphodiesterase (Glycerophosphoglycerol), EC 3.1.4.46
   Glycerophosphoglycerol + H2O -> Glycerol + Glycerol 3-phosphate + H+  (cytosol)
   Genes: NP_716222.1

111. Lysophospholipase L2 (2-acylglycerophosphoglycerol, n-C14:0)
   2-Acyl-sn-glycero-3-phosphoglycerol (n-C14:0) + H2O -> Glycerophosphoglycerol + H+ + Tetradecanoate (n-C14:0)  (cytosol)
   Genes: NP_720249.1

112. Lysophospholipase L2 (2-acylglycerophosphoglycerol, n-C14:1)
   2-Acyl-sn-glycero-3-phosphoglycerol (n-C14:1) + H2O -> Glycerophosphoglycerol + H+ + Tetradecenoate (n-C14:1)  (cytosol)
   Genes: NP_720249.1

113. Lysophospholipase L2 (2-acylglycerophosphoglycerol, n-C16:0)
   2-Acyl-sn-glycero-3-phosphoglycerol (n-C16:0) + H2O -> Glycerophosphoglycerol + H+ + Hexadecanoate (n-C16:0)  (cytosol)
   Genes: NP_720249.1

114. Lysophospholipase L2 (2-acylglycerophosphoglycerol, n-C16:1)
   2-Acyl-sn-glycero-3-phosphoglycerol (n-C16:1) + H2O -> Glycerophosphoglycerol + H+ + Hexadecenoate (n-C16:1)  (cytosol)
   Genes: NP_720249.1

115. Lysophospholipase L2 (2-acylglycerophosphoglycerol, n-C18:0)
   2-Acyl-sn-glycero-3-phosphoglycerol (n-C18:0) + H2O -> Glycerophosphoglycerol + H+ + Octadecanoate (n-C18:0)  (cytosol)
   Genes: NP_720249.1

116. Lysophospholipase L2 (2-acylglycerophosphoglycerol, n-C18:1)
   2-Acyl-sn-glycero-3-phosphoglycerol (n-C18:1) + H2O -> Glycerophosphoglycerol + H+ + Octadecenoate (n-C18:1)  (cytosol)
   Genes: NP_720249.1

117. Phosphatidate phosphatase (periplasmic, n-C14:1)
   H2O + 1,2-ditetradec-7-enoyl-sn-glycerol 3-phosphate -> 1,2-Diacyl-sn-glycerol (ditetradec-7-enoyl, n-C14:1) + Phosphate  (periplasm)
   Genes: NP_719859.1

118. Phosphatidylglycerol phosphate phosphatase (periplasm, n-C14:0), EC 3.1.3.27
   H2O + Phosphatidylglycerophosphate (didodecanoyl, n-C12:0) -> Phosphatidylglycerol (didodecanoyl, n-C12:0) + Phosphate  (periplasm)
   Genes: NP_719012.1 or NP_719859.1

119. Phospholipase A1 (phosphatidylglycerol, n-C12:0) (periplasm)
   H2O + Phosphatidylglycerol (didodecanoyl, n-C12:0) -> 2-Acyl-sn-glycero-3-phosphoglycerol (n-C12:0) + Dodecanoate (n-C12:0) + H+  (periplasm)

120. Phosphatidylglycerol phosphate phosphatase (periplasm, n-C14:0)
   H2O + Phosphatidylglycerophosphate (ditetradecanoyl, n-C14:0) -> Phosphatidylglycerol (ditetradecanoyl, n-C14:0) + Phosphate  (periplasm)
   Genes: NP_719012.1 or NP_719859.1

121. Phospholipase A1 (phosphatidylglycerol, n-C14:0) (periplasm)
   H2O + Phosphatidylglycerol (ditetradecanoyl, n-C14:0) -> 2-Acyl-sn-glycero-3-phosphoglycerol (n-C14:0) + H+ + Tetradecanoate (n-C14:0)  (periplasm)

122. Phosphatidylglycerol phosphate phosphatase (periplasm, n-C14:1)
   H2O + Phosphatidylglycerophosphate (ditetradec-7-enoyl, n-C14:1) -> Phosphatidylglycerol (ditetradec-7-enoyl, n-C14:1) + Phosphate  (periplasm)
   Genes: NP_719012.1 or NP_719859.1

123. Phospholipase A1 (phosphatidylglycerol, n-C14:1) (periplasm)
   H2O + Phosphatidylglycerol (ditetradec-7-enoyl, n-C14:1) -> 2-Acyl-sn-glycero-3-phosphoglycerol (n-C14:1) + H+ + Tetradecenoate (n-C14:1)  (periplasm)

124. Phosphatidylglycerol phosphate phosphatase (periplasm, n-C16:0), EC 3.1.3.27
   H2O + Phosphatidylglycerophosphate (dihexadecanoyl, n-C16:0) -> Phosphatidylglycerol (dihexadecanoyl, n-C16:0) + Phosphate  (periplasm)
   Genes: NP_719012.1 or NP_719859.1

125. Phospholipase A1 (phosphatidylglycerol, n-C16:0) (periplasm)
   H2O + Phosphatidylglycerol (dihexadecanoyl, n-C16:0) -> 2-Acyl-sn-glycero-3-phosphoglycerol (n-C16:0) + H+ + Hexadecanoate (n-C16:0)  (periplasm)

126. Phosphatidylglycerol phosphate phosphatase (periplasm, n-C16:1), EC 3.1.3.27
   H2O + Phosphatidylglycerophosphate (dihexadec-9-enoyl, n-C16:1) -> Phosphatidylglycerol (dihexadec-9-enoyl, n-C16:1) + Phosphate  (periplasm)
   Genes: NP_719012.1 or NP_719859.1

127. Phospholipase A1 (phosphatidylglycerol, n-C16:1) (periplasm)
   H2O + Phosphatidylglycerol (dihexadec-9-enoyl, n-C16:1) -> 2-Acyl-sn-glycero-3-phosphoglycerol (n-C16:1) + H+ + Hexadecenoate (n-C16:1)  (periplasm)

128. Phosphatidylglycerol phosphate phosphatase (periplasm, n-C18:0), EC 3.1.3.27
   H2O + Phosphatidylglycerophosphate (dioctadecanoyl, n-C18:0) -> Phosphatidylglycerol (dioctadecanoyl, n-C18:0) + Phosphate  (periplasm)
   Genes: NP_719012.1 or NP_719859.1

129. Phospholipase A1 (phosphatidylglycerol, n-C18:0) (periplasm)
   H2O + Phosphatidylglycerol (dioctadecanoyl, n-C18:0) -> 2-Acyl-sn-glycero-3-phosphoglycerol (n-C18:0) + H+ + Octadecanoate (n-C18:0)  (periplasm)

130. Phospholipase A2 (phosphatidylglycerol, n-C18:0) (periplasm)
   H2O + Phosphatidylglycerol (dioctadecanoyl, n-C18:0) -> 1-Acyl-sn-glycero-3-phosphoglycerol (n-C18:0) + H+ + Octadecanoate (n-C18:0)  (periplasm)

131. Lysophospholipase L1 (2-acylglycerophosphoglycerol, n-C18:0) (periplasm)
   1-Acyl-sn-glycero-3-phosphoglycerol (n-C18:0) + H2O -> Glycerophosphoglycerol + H+ + Octadecanoate (n-C18:0)  (periplasm)
   Genes: NP_718498.2

132. Phosphatidylglycerol phosphate phosphatase (periplasm, n-C18:1), EC 3.1.3.27
   H2O + Phosphatidylglycerophosphate (dioctadec-11-enoyl, n-C18:1) -> Phosphatidylglycerol (dioctadec-11-enoyl, n-C18:1) + Phosphate  (periplasm)
   Genes: NP_719012.1 or NP_719859.1

133. Phospholipase A1 (phosphatidylglycerol, n-C18:1) (periplasm)
   H2O + Phosphatidylglycerol (dioctadec-11-enoyl, n-C18:1) -> 2-Acyl-sn-glycero-3-phosphoglycerol (n-C18:1) + H+ + Octadecenoate (n-C18:1)  (periplasm)

134. Phospholipase A1 (phosphatidylethanolamine, n-C12:0) (periplasm)
   H2O + Phosphatidylethanolamine (didodecanoyl, n-C12:0) -> 2-Acyl-sn-glycero-3-phosphoethanolamine (n-C12:0) + Dodecanoate (n-C12:0) + H+  (periplasm)

135. Phospholipase A1 (phosphatidylethanolamine, n-C14:0) (periplasm)
   H2O + Phosphatidylethanolamine (ditetradecanoyl, n-C14:0) -> 2-Acyl-sn-glycero-3-phosphoethanolamine (n-C14:0) + H+ + Tetradecanoate (n-C14:0)  (periplasm)

136. Phospholipase A1 (phosphatidylethanolamine, n-C14:1) (periplasm)
   H2O + Phosphatidylethanolamine (ditetradec-7-enoyl, n-C14:1) -> 2-Acyl-sn-glycero-3-phosphoethanolamine (n-C14:1) + H+ + Tetradecenoate (n-C14:1)  (periplasm)

137. Phospholipase A1 (phosphatidylethanolamine, n-C16:1) (periplasm)
   H2O + Phosphatidylethanolamine (dihexadec-9enoyl, n-C16:1) -> 2-Acyl-sn-glycero-3-phosphoethanolamine (n-C16:1) + H+ + Hexadecenoate (n-C16:1)  (periplasm)

138. Phospholipase A1 (phosphatidylethanolamine, n-C18:1) (periplasm)
   H2O + Phosphatidylethanolamine (dioctadec-11-enoyl, n-C18:1) -> 2-Acyl-sn-glycero-3-phosphoethanolamine (n-C18:1) + H+ + Octadecenoate (n-C18:1)  (periplasm)

139. Phospholipase A2 (phosphatidate, n-C12:0) (periplasm), EC 3.1.1.4
   H2O + 1,2-didodecanoyl-sn-glycerol 3-phosphate -> 1-dodecanoyl-sn-glycerol 3-phosphate + Dodecanoate (n-C12:0) + H+  (periplasm)

140. Lysophospholipase L1 (2-acylglycerophosphotidate, n-C12:0) (periplasm), EC 3.1.1.5
   1-dodecanoyl-sn-glycerol 3-phosphate + H2O -> Dodecanoate (n-C12:0) + Glycerol 3-phosphate + H+  (periplasm)
   Genes: NP_718498.2

141. Phospholipase A2 (phosphatidate, n-C14:0) (periplasm), EC 3.1.1.4
   H2O + 1,2-ditetradecanoyl-sn-glycerol 3-phosphate -> 1-tetradecanoyl-sn-glycerol 3-phosphate + H+ + Tetradecanoate (n-C14:0)  (periplasm)

142. Lysophospholipase L1 (2-acylglycerophosphotidate, n-C14:0) (periplasm), EC 3.1.1.5
   1-tetradecanoyl-sn-glycerol 3-phosphate + H2O -> Glycerol 3-phosphate + H+ + Tetradecanoate (n-C14:0)  (periplasm)
   Genes: NP_718498.2

143. Phospholipase A2 (phosphatidate, n-C16:0) (periplasm), EC 3.1.1.4
   H2O + 1,2-dihexadecanoyl-sn-glycerol 3-phosphate -> 1-hexadecanoyl-sn-glycerol 3-phosphate + H+ + Hexadecanoate (n-C16:0)  (periplasm)

144. Lysophospholipase L1 (2-acylglycerophosphotidate, n-C16:0) (periplasm), EC 3.1.1.5
   1-hexadecanoyl-sn-glycerol 3-phosphate + H2O -> Glycerol 3-phosphate + H+ + Hexadecanoate (n-C16:0)  (periplasm)
   Genes: NP_718498.2

145. Phospholipase A2 (phosphatidate, n-C16:1) (periplasm)
   H2O + 1,2-dihexadec-9-enoyl-sn-glycerol 3-phosphate -> 1-hexadec-9-enoyl-sn-glycerol 3-phosphate + H+ + Hexadecenoate (n-C16:1)  (periplasm)

146. Lysophospholipase L1 (2-acylglycerophosphotidate, n-C16:1) (periplasm)
   1-hexadec-9-enoyl-sn-glycerol 3-phosphate + H2O -> Glycerol 3-phosphate + H+ + Hexadecenoate (n-C16:1)  (periplasm)
   Genes: NP_718498.2

147. Phospholipase A2 (phosphatidate, n-C18:0) (periplasm), EC 3.1.1.4
   H2O + 1,2-dioctadecanoyl-sn-glycerol 3-phosphate -> 1-octadecanoyl-sn-glycerol 3-phosphate + H+ + Octadecanoate (n-C18:0)  (periplasm)

148. Lysophospholipase L1 (2-acylglycerophosphotidate, n-C18:0) (periplasm), EC 3.1.1.5
   1-octadecanoyl-sn-glycerol 3-phosphate + H2O -> Glycerol 3-phosphate + H+ + Octadecanoate (n-C18:0)  (periplasm)
   Genes: NP_718498.2

149. Phospholipase A2 (phosphatidate, n-C18:1) (periplasm)
   H2O + 1,2-dioctadec-11-enoyl-sn-glycerol 3-phosphate -> 1-octadec-11-enoyl-sn-glycerol 3-phosphate + H+ + Octadecenoate (n-C18:1)  (periplasm)

150. Lysophospholipase L1 (2-acylglycerophosphotidate, n-C18:1) (periplasm)
   1-octadec-11-enoyl-sn-glycerol 3-phosphate + H2O -> Glycerol 3-phosphate + H+ + Octadecenoate (n-C18:1)  (periplasm)
   Genes: NP_718498.2

151. Phospholipase A2 (phosphatidylethanolamine, n-C16:0) (periplasm)
   H2O + Phosphatidylethanolamine (dihexadecanoyl, n-C16:0) -> 1-Acyl-sn-glycero-3-phosphoethanolamine (n-C16:0) + H+ + Hexadecanoate (n-C16:0)  (periplasm)

152. Lysophospholipase L1 (2-acylglycerophosphoethanolamine, n-C16:0) (periplasm)
   1-Acyl-sn-glycero-3-phosphoethanolamine (n-C16:0) + H2O -> Sn-Glycero-3-phosphoethanolamine + H+ + Hexadecanoate (n-C16:0)  (periplasm)
   Genes: NP_718498.2

153. Phospholipase A2 (phosphatidylethanolamine, n-C18:0) (periplasm)
   H2O + Phosphatidylethanolamine (dioctadecanoyl, n-C18:0) -> 1-Acyl-sn-glycero-3-phosphoethanolamine (n-C18:0) + H+ + Octadecanoate (n-C18:0)  (periplasm)

154. Lysophospholipase L1 (2-acylglycerophosphoethanolamine, n-C18:0) (periplasm)
   1-Acyl-sn-glycero-3-phosphoethanolamine (n-C18:0) + H2O -> Sn-Glycero-3-phosphoethanolamine + H+ + Octadecanoate (n-C18:0)  (periplasm)
   Genes: NP_718498.2

Subsystem: Glycerophospholipid metabolism